A KEGG organism pathway
Organism: Pseudoliparis swirei (Mariana hadal snailfish) (Eukaryotes > Animals > Fishes > other Teleostei)
Derived from the reference map by orthology, which does not show that the pathway is active here.

Genes:
130192479: elongation factor 1-alpha-like [K03231]
130194378: elongation factor 1-alpha [K03231]
130194387: elongation factor 1-alpha [K03231]
eef1a1l3 (130206022): elongation factor 1-alpha-like [K03231]
senp2 (130201861): sentrin-specific protease 2 isoform X1 [K03345; EC 3.4.22.68]
nmd3 (130211180): 60S ribosomal export protein NMD3 [K07562]
ran (130209573): GTP-binding nuclear protein Ran [K07936]
tprb (130194305): nucleoprotein TPR [K09291]
130197704: nucleoprotein TPR [K09291]
130189215: SUMO-conjugating enzyme UBC9-like isoform X1 [K10577]
ube2ib (130203903): SUMO-conjugating enzyme UBC9-A isoform X1 [K10577]
130188106: small ubiquitin-related modifier 2-like [K12160]
sumo2a (130190028): small ubiquitin like modifier 2a [K12160]
sumo3a (130201304): small ubiquitin-related modifier 3-like [K12160]
sumo1 (130204414): small ubiquitin-related modifier 1 [K12160]
sumo3b (130206502): small ubiquitin-related modifier 3 [K12160]
ranbp2 (130199812): E3 SUMO-protein ligase RanBP2 isoform X1 [K12172; EC 2.3.2.-]
acin1a (130197895): apoptotic chromatin condensation inducer in the nucleus [K12875]
acin1b (130211455): apoptotic chromatin condensation inducer in the nucleus [K12875]
rbm8a (130212775): RNA-binding protein 8A [K12876]
130193589: protein mago nashi homolog [K12877]
thoc1 (130191594): THO complex subunit 1 [K12878]
thoc2 (130191884): THO complex subunit 2 [K12879]
thoc3 (130206603): THO complex subunit 3 [K12880]
alyref (130188677): THO complex subunit 4 [K12881]
130190354: THO complex subunit 4 [K12881]
ncbp1 (130209568): nuclear cap-binding protein subunit 1 [K12882]
ncbp2 (130191563): nuclear cap-binding protein subunit 2 [K12883]
pnn (130201872): pinin [K13114]
snupn (130195076): snurportin-1 [K13151]
srrm1 (130201525): serine/arginine repetitive matrix protein 1 [K13171]
thoc5 (130197184): THO complex subunit 5 [K13174]
thoc6 (130188152): THO complex subunit 6 [K13175]
thoc7 (130208276): THO complex subunit 7 [K13176]
sec13 (130208937): protein SEC13 homolog [K14004]
nxf1a (130209342): nuclear RNA export factor 1 [K14284]
nxt2 (130209604): NTF2-related export protein 2 isoform X1 [K14285]
xpot (130200560): exportin-T [K14288]
130207395: exportin-5 [K14289]
xpo1a (130191410): exportin-1 [K14290]
xpo1b (130207487): exportin-1 [K14290]
phax (130191154): phosphorylated adapter RNA export protein [K14291]
kpnb1 (130188140): importin subunit beta-1 isoform X1 [K14293]
pym1 (130199006): partner of Y14 and mago [K14294]
nup50 (130200503): nuclear pore complex protein Nup50 [K14295]
nup153 (130193671): nuclear pore complex protein Nup153 [K14296]
nup98 (130190972): nuclear pore complex protein Nup98-Nup96 [K14297]
rae1 (130208354): mRNA export factor [K14298]
seh1l (130206711): nucleoporin SEH1 isoform X1 [K14299]
nup133 (130189528): nuclear pore complex protein Nup133 [K14300]
nup107 (130200709): nuclear pore complex protein Nup107 [K14301]
nup37 (130200516): nuclear pore complex protein Nup37 [K14302]
nup85 (130188102): nuclear pore complex protein Nup85 [K14304]
nup43 (130203092): nuclear pore complex protein Nup43 [K14305]
nup62l (130204376): nuclear pore complex protein Nup62 [K14306]
nup58 (130205983): nucleoporin p58/p45 [K14307]
nup54 (130199009): nuclear pore complex protein Nup54 [K14308]
nup93 (130195185): nuclear pore complex protein Nup93 [K14309]
nup205 (130194698): nuclear pore complex protein Nup205 [K14310]
nup188 (130205825): nuclear pore complex protein Nup188 [K14311]
nup155 (130205600): nuclear pore complex protein Nup155 [K14312]
nup35 (130204262): nuclear pore complex protein Nup53 [K14313]
nup210 (130199039): nuclear pore complex protein Nup210 [K14314]
ndc1 (130198299): nucleoporin NDC1 [K14315]
nup214 (130205813): nuclear pore complex protein Nup214 [K14317]
nup88 (130211051): nuclear pore complex protein Nup88 [K14318]
rangap1a (130189007): Ran GTPase-activating protein 1 [K14319]
rangap1b (130203382): Ran GTPase-activating protein 1 [K14319]
aaas (130200081): aladin [K14320]
nup42 (130192316): nucleoporin-like protein 2 [K14321]
casc3 (130188438): protein CASC3 [K14323]
sap18 (130204296): histone deacetylase complex subunit SAP18 [K14324]
130193608: regulator of nonsense transcripts 1 isoform X1 [K14326; EC 5.6.2.5, 5.6.2.3]
130198550: regulator of nonsense transcripts 1-like isoform X1 [K14326; EC 5.6.2.5, 5.6.2.3]
upf2 (130200576): regulator of nonsense transcripts 2 [K14327]
upf3a (130209241): regulator of nonsense transcripts 3 [K14328]
upf3b (130209583): regulator of nonsense transcripts 3 [K14328]
kpna6 (130201971): importin subunit alpha-6/7 [K15042]
kpna5 (130206065): importin subunit alpha-6/7 [K15042]
kpna2 (130188175): importin subunit alpha-1/8 [K15043]
kpna7 (130190206): importin subunit alpha-1/8 [K15043]
130190653: importin subunit alpha-1/8 [K15043]
tnpo3 (130200542): transportin-3 [K15436]
cse1l (130208640): exportin-2 (importin alpha re-exporter) [K18423]
xpo7 (130205495): exportin-7 [K18460]
ddx19a (130199542): ATP-dependent RNA helicase DDX19A [K18655; EC 5.6.2.7]
gle1 (130196268): nucleoporin GLE1 [K18723]
130188337: transportin-2 [K18727]
tnpo2b (130190012): transportin-2 [K18727]
tnpo1 (130205436): transportin-1 isoform X1 [K18752]
ipo8 (130200458): importin-8 [K18755]
ipo4 (130206387): importin-4 [K20221]
ipo5 (130204403): importin-5 [K20222]
ipo7 (130192404): importin-7 isoform X1 [K20223]
ipo9 (130207766): importin-9 [K20224]
tmem33 (130210091): transmembrane protein 33 [K20724]
kpna3 (130205419): importin subunit alpha-4/3 [K23583]
kpna4 (130210465): importin subunit alpha-4/3 [K23583]
kpna1 (130206233): importin subunit alpha-5 [K23940]
ahctf1 (130192555): protein ELYS [K25129]
ipo11 (130196509): importin-11 [K25201]
xpo4 (130202958): exportin-4 [K25203]
130207907: exportin-4 [K25203]
xpo6 (130188938): exportin-6 [K25204]

The pathway described above: Nucleocytoplasmic transport - Pseudoliparis swirei (Mariana hadal snailfish)
KEGG pathway pswi03013
Class: Genetic Information Processing > Translation

The exchange of molecules between the nucleus and cytoplasm is mediated through nuclear pore complexes (NPCs) embedded in the nuclear envelope. The NPC is composed of highly conserved, distinct structural modules: the inner pore ring, the cytoplasmic and nuclear rings as well as the cytoplasmic filaments and the nuclear basket. Nuclear transport receptors (e.g. importins and exportins) mediate translocation of cargos through the NPC. Cargo proteins harbouring a nuclear export signal (NES) bind to exportins and Ran-GTP to form an export complex in the nucleoplasm. Nuclear export of bulk mRNA is provided by the non-karyopherin transport proteins TAP-p15 in a Ran-GTP-independent manner. Several EJC factors are known to function in mRNA export.
